Carbohydrate-active enzymes of one genome, by CAZy family (locus or protein name [GenBank protein]).
Glycoside Hydrolases (GH) in 17 proteins; GlycosylTransferases (GT) in 21 proteins; Polysaccharide Lyases (PL) in 1 proteins; Carbohydrate Esterases (CE) in 3 proteins; Carbohydrate-Binding Modules (CBM) in 4 proteins

GH3 (1): KIP84_16100 (NagZ) [QVR67535.1]
GH23 (5): KIP84_17645 [QVR67829.1]; KIP84_11675 [QVR66720.1]; KIP84_04305 [QVR68795.1]; KIP84_04320 [QVR68798.1]; KIP84_02485 [QVR68474.1]
GH23+CBM50+CBM50+CBM50+CBM50+CBM50+CBM50+CBM50+CBM50 (1): KIP84_13180 [QVR67004.1]
GH24 (1): KIP84_06945 [QVR69294.1]
GH25 (1): KIP84_17590 [QVR67819.1]
GH103 (2): KIP84_18565 [QVR67993.1]; KIP84_05680 (MltB) [QVR69053.1]
GH108 (3): KIP84_12030 [QVR66787.1]; KIP84_12395 [QVR66857.1]; KIP84_11645 [QVR66715.1]
GHnc (2): KIP84_04765 (MltG) [QVR68881.1]; KIP84_05675 [QVR69052.1]
GT2 (6): KIP84_11935 [QVR66768.1]; KIP84_16000 [QVR67516.1]; KIP84_13820 (PgaC) [QVR67124.1]; KIP84_02915 [QVR68546.1]; KIP84_06505 (PgaC) [QVR69207.1]; KIP84_04970 [QVR68918.1]
GT4 (5): KIP84_16415 [QVR67597.1]; KIP84_18260 [QVR67940.1]; KIP84_02920 [QVR68547.1]; KIP84_16090 [QVR69851.1]; KIP84_02930 [QVR68549.1]
GT19 (1): KIP84_09250 (LpxB) [QVR69721.1]
GT20 (1): KIP84_14530 [QVR67251.1]
GT25 (1): KIP84_02935 [QVR68550.1]
GT28 (1): KIP84_00745 (MurG) [QVR68153.1]
GT30 (1): KIP84_00860 [QVR68175.1]
GT51 (3): KIP84_13550 (MtgA) [QVR67076.1]; KIP84_05855 (MrcB) [QVR69086.1]; KIP84_01585 (PonA) [QVR68308.1]
GT119 (2): KIP84_05685 (RodA) [QVR69054.1]; KIP84_17360 (FtsW) [QVR67774.1]
PLnc (1): KIP84_18265 [QVR67941.1]
CE4 (1): KIP84_00665 (PuuE) [QVR68137.1]
CE4+GH153 (1): KIP84_13825 (PgaB) [QVR67125.1]
CE11 (1): KIP84_00775 [QVR68159.1]
CBM50 (3): KIP84_17710 [QVR67837.1]; KIP84_14445 (LysM) [QVR67234.1]; KIP84_05235 [QVR68971.1]

The entry described above is Acinetobacter sp. BHS4.